Organism: Oropetium thomaeum
Source: MapMan bin assignment (PLAZA 5.0)

Genes assigned to this bin (1):
- Ot_Chr3_g26741

MapMan bin: RNA processing > mRNA silencing > miRNA pathway > miRNA nuclear export factor (HASTY)
Identifier: 16.9.2.5
Parent bin: RNA processing > mRNA silencing > miRNA pathway
